One subsystem of AGORA2 Bacteroides uniformis ERR2230160, a genome-scale metabolic model of Bacteroides uniformis ERR2230160, version 2.01: 11 reactions and 10 genes.

- 3-methyl-2-oxobutanoate + H2O + 5,10-Methylenetetrahydrofolate → 2-Dehydropantoate + 5,6,7,8-Tetrahydrofolate in the cytosol. 3-methyl-2-oxobutanoate hydroxymethyltransferase (EC 2.1.2.11), encoded by ERR2230160.contigs.RAST.CDS.4215.
- 2-Dehydropantoate + H+ + NADPH ⇌ NADP+ + (R)-Pantoate in the cytosol. 2 dehydropantoate 2 reductase (EC 1.1.1.169), encoded by ERR2230160.contigs.RAST.CDS.3466 or ERR2230160.contigs.RAST.CDS.2262.
- beta-alanine + ATP + (R)-Pantoate → AMP + H+ + (R)-Pantothenate + Diphosphate in the cytosol. pantothenate synthase (EC 6.3.2.1), encoded by ERR2230160.contigs.RAST.CDS.3290.
- ATP + (R)-Pantothenate → D-4-Phosphopantothenate + ADP + H+ in the cytosol. Pantothenate Kinase (EC 2.7.1.33), encoded by ERR2230160.contigs.RAST.CDS.3694 or ERR2230160.contigs.RAST.CDS.3667.
- D-4-Phosphopantothenate + ATP + L-cysteine → N-((R)-4-Phosphopantothenoyl)-L-cysteine + AMP + H+ + Diphosphate in the cytosol. Phosphopantothenate-Cysteine Ligase (EC 6.3.2.-, 6.3.2.5), encoded by ERR2230160.contigs.RAST.CDS.1970.
- N-((R)-4-Phosphopantothenoyl)-L-cysteine + H+ → CO2 + Pantetheine 4-phosphate in the cytosol. Phosphopantothenoylcysteine Decarboxylase (EC 4.1.1.36), encoded by ERR2230160.contigs.RAST.CDS.1970 and ERR2230160.contigs.RAST.CDS.1970.
- ATP + H+ + Pantetheine 4-phosphate → Dephospho-CoA + Diphosphate in the cytosol. Phosphopantetheine Adenylyltransferase (Ec 2.7.7.3), encoded by ERR2230160.contigs.RAST.CDS.875.
- ATP + Dephospho-CoA → ADP + CoA + H+ in the cytosol. Dephospho Coenzyme A Kinase (EC 2.7.1.24), encoded by ERR2230160.contigs.RAST.CDS.1048.
- D-4-Phosphopantothenate + CTP + L-cysteine → N-((R)-4-Phosphopantothenoyl)-L-cysteine + CMP + H+ + Diphosphate in the cytosol. (R)-4-Phosphopantothenate:L-Cysteine Ligase Ec:6.3.2.5, encoded by ERR2230160.contigs.RAST.CDS.1970.
- apoprotein + CoA → acyl carrier protein + H+ + adenosine 3,5-bismonophosphate(4-) in the cytosol. acyl-carrier protein synthase (EC 2.7.8.7), no gene assigned.
- acyl carrier protein + H2O → apoprotein + H+ + Pantetheine 4-phosphate in the cytosol. [acyl-carrier-protein] phosphodiesterase (EC 3.1.4.14), encoded by ERR2230160.contigs.RAST.CDS.2547.

Genes: ERR2230160.contigs.RAST.CDS.2547, ERR2230160.contigs.RAST.CDS.1048, ERR2230160.contigs.RAST.CDS.3466, ERR2230160.contigs.RAST.CDS.2262, ERR2230160.contigs.RAST.CDS.4215, ERR2230160.contigs.RAST.CDS.3290, ERR2230160.contigs.RAST.CDS.3694, ERR2230160.contigs.RAST.CDS.3667, ERR2230160.contigs.RAST.CDS.1970, ERR2230160.contigs.RAST.CDS.875

Subsystem: CoA synthesis